Organism: Trabulsiella guamensis ATCC 49490. Proteins placed by automatic annotation (unreviewed entries).

Sub-pathway: D-glycerate from galactarate
Step 1 of 3: galactarate dehydratase (EC 4.2.1.42). Genes: garD (GTGU_01910, A0A085AAS5)
  galactarate = 5-dehydro-4-deoxy-D-glucarate + H2O [RHEA:16005]
Step 2 of 3: 2-dehydro-3-deoxyglucarate aldolase (EC 4.1.2.20). Genes: garL (GTGU_01908, A0A085AAS3)
  5-dehydro-4-deoxy-D-glucarate = 2-hydroxy-3-oxopropanoate + pyruvate [RHEA:27726]
  2-dehydro-3-deoxy-D-glucarate = 2-hydroxy-3-oxopropanoate + pyruvate [RHEA:10268]
  D-glyceraldehyde + pyruvate = 2-dehydro-3-deoxy-L-galactonate [RHEA:80055]
Step 3 of 3: 2-hydroxy-3-oxopropionate reductase (EC 1.1.1.60). Genes: garR (GTGU_01907, A0A085AAS2)
  (R)-glycerate + NAD(+) = 2-hydroxy-3-oxopropanoate + NADH + H(+) [RHEA:18845]
  (R)-glycerate + NADP(+) = 2-hydroxy-3-oxopropanoate + NADPH + H(+) [RHEA:18841]

Pathway: galactarate degradation (carbohydrate acid metabolism) in Trabulsiella guamensis ATCC 49490.
